Organism: Enterobius vermicularis. Proteins placed by automatic annotation (unreviewed entries).

Sub-pathway: (R)-lactate from methylglyoxal
Step 1 of 2: lactoylglutathione lyase (EC 4.4.1.5). Genes: EVEC_LOCUS3022 (A0A0N4V084)
  (R)-S-lactoylglutathione = methylglyoxal + glutathione [RHEA:19069]

Pathway: methylglyoxal degradation (secondary metabolite metabolism) in Enterobius vermicularis.
